L-phenylalanine degradation V

Organism: Zea mays Oh43
Source: MaizeGDB_E2P2_Oh43 E2P2 pathway table (computationally predicted pathway/genome database)

Identifier: PWY-7158
Pathway class: L-phenylalanine Degradation
Evidence in the reference record: computational, experimental
References: PMID 20959559

Summary (from the reference record of this pathway):
Phenylalanine hydroxylase (PAH) catalyzes the degradation of phenylalanine to tyrosine. The enzyme was reported in human, animal and some microbes. Deficiency of PAH in human is related to the metabolic disorder phenylketonuria. It is only very recent, through a phylogenetic and biochemical study, PAH was shown to present in nonflowering plants [PMID 20959559]. Still, there is no evidence for its presence in flowering plants [PMID 20959559, 18245455]. The cofactor for human PAH is tetrahydrobiopterin [PMID 10727395] which however does not exist in plants. In vitro assay of recombinant PAH from chlamydomonas or moss showed highest enzyme activity with 10-formyltetrahydrofolate. Thus 10-formyltetrahydrofolate is very likely to be the in vivo cofactor in plants [PMID 20959559]. PAH reaction converts the cofactor 10-formyltetrahydrofolate to 10-formyltetrahydrofolate-4a-carbinolamine which needs to be recycled back to 10-formyltetrahydrofolate. Similar to the human pathway (see L-phenylalanine degradation I (aerobic)), the cofactor regeneration in plants needs pterin-4a-carbinolamine dehydratase (PCD) and q-dihydropterin reductase (qDHPR). Plant PCD has been identified [18245455], but qDHPR remains to be unknown in plants. The qDHPR reaction seems unlikely to be mediated by dihydrofolate reductase (DHFR, EC 1.5.1.3) because PAH and PCD are both plastidial yet DHFR is in mitochondria [PMID 21275646].

Reaction steps:
1. 4a-hydroxy-N10-formyltetrahydrofolate => an N10-formyl-7,8-dihydrofolate + H2O (EC 4.2.1.96; RXN-13908)
   enzyme: 4a-hydroxytetrahydrobiopterin dehydratase, encoded by Zm00039ab063620, Zm00039ab159460
   follows step 3
2. an N10-formyl-7,8-dihydrofolate + NADH + H+ => an N10-formyltetrahydrofolate + NAD+ (EC 1.5.1.34; RXN-13909)
   no enzyme is linked to this step in the database
3. L-phenylalanine + an N10-formyltetrahydrofolate + dioxygen => 4a-hydroxy-N10-formyltetrahydrofolate + L-tyrosine (EC 1.14.16.1; RXN-13907)
   no enzyme is linked to this step in the database

Genes (2): Zm00039ab063620, Zm00039ab159460
